Organism: Digitaria exilis
Source: MapMan bin assignment (PLAZA 5.0)

Genes assigned to this bin (1):
- Dexi5A01G0014080

MapMan bin: Lipid metabolism > fatty acid biosynthesis > citrate shuttle > ATP-dependent citrate lyase heterodimer > beta chain
Identifier: 5.1.1.2.2
Parent bin: Lipid metabolism > fatty acid biosynthesis > citrate shuttle > ATP-dependent citrate lyase heterodimer
